Organism: Oryza sativa Japonica Group
Source: MapMan bin assignment (MapMan store resource 541)

Arginine (6):
- chrsy.fgenesh.mrna.49
- LOC4328424 (urease accessory protein F)
- LOC4328450 (urease accessory protein D-like)
- LOC4334912 (arginase 1, mitochondrial-like)
- LOC4339627 (urease accessory protein G-like)
- LOC4348870 (cyanate hydratase-like)

Gamma-aminobutyrate (7):
- LOC4326312 (glyoxylate/succinic semialdehyde reductase 2, chloroplastic)
- LOC4328053 (probable gamma-aminobutyrate transaminase 4)
- LOC4329690 (glyoxylate/succinic semialdehyde reductase 1)
- LOC4336982 (probable gamma-aminobutyrate transaminase 2, mitochondrial)
- LOC4336983 (gamma-aminobutyrate transaminase 1, mitochondrial-like)
- LOC4344928 (probable gamma-aminobutyrate transaminase 3, mitochondrial)
- LOC9267109 (succinate-semialdehyde dehydrogenase, mitochondrial-like)

Proline (1):
- LOC4349318 (proline dehydrogenase 2, mitochondrial)

Lysine (4):
LOC4348829 LOC4330940 LOC4347172 LOC4342598

Threonine (3):
LOC4333898, LOC4336402, LOC_Os06g04630

Cysteine (5):
LOC4325155, LOC4325157, LOC4326319, LOC4328418, LOC4352752

Branched-chain acids (24):
- LOC4326266 (uncharacterized LOC4326266)
- LOC4326980 (dihydrolipoyl dehydrogenase 1, mitochondrial)
- LOC4327289 (lipoamide acyltransferase component of branched-chain alpha-keto acid dehydrogenase complex, mitochondrial)
- LOC4330183 (probable enoyl-CoA hydratase 2, mitochondrial)
- LOC4330184 (probable enoyl-CoA hydratase 2, mitochondrial)
- LOC4331322
- LOC4332151 (branched-chain-amino-acid aminotransferase 5, chloroplastic)
- LOC4334698 (electron transfer flavoprotein subunit alpha, mitochondrial-like)
- LOC4335102 (electron transfer flavoprotein subunit beta, mitochondrial-like)
- LOC4336645 (branched-chain-amino-acid aminotransferase 5, chloroplastic)
- LOC4337676 (isovaleryl-CoA dehydrogenase, mitochondrial-like)
- LOC4337881 (dihydrolipoyl dehydrogenase, mitochondrial)
- LOC4339583 (branched-chain-amino-acid aminotransferase 5, chloroplastic)
- LOC4342508 (2-oxoisovalerate dehydrogenase subunit beta 1, mitochondrial)
- LOC4342610 (methylmalonate-semialdehyde dehydrogenase [acylating], mitochondrial)
- LOC4345605 (methylcrotonoyl-CoA carboxylase beta chain, mitochondrial)
- LOC4349116 (electron transfer flavoprotein-ubiquinone oxidoreductase, mitochondrial-like)
- LOC4349718 (uncharacterized LOC4349718)
- LOC4351434 (uncharacterized LOC4351434)
- LOC4351684 (2-oxoisovalerate dehydrogenase subunit alpha 2, mitochondrial)
- LOC4351929 (3-hydroxyisobutyryl-CoA hydrolase 1)
- LOC4352741 (methylcrotonoyl-CoA carboxylase subunit alpha, mitochondrial-like)
- LOC9268115 (probable 3-hydroxyisobutyrate dehydrogenase, mitochondrial)
- LOC_Os10g40200

Aromatic acids (20):
LOC4339281, LOC4343080, LOC9267778, LOC4348564, LOC4340970, LOC4329098, LOC4351017, LOC4328618, LOC4323866, LOC4351776, LOC4348505, LOC4350712, LOC9266826, LOC4329101, LOC4344636, LOC4325604, LOC4344637, LOC4339844, LOC4329692, LOC4351775

Methionine (1):
- LOC4349123 (methionine gamma-lyase)

MapMan bin: Amino acid metabolism > amino acid degradation
Identifier: 4.6
Parent bin: Amino acid metabolism
Child terms with annotated genes: Amino acid metabolism > amino acid degradation > arginine (6); Amino acid metabolism > amino acid degradation > gamma-aminobutyrate (GABA) (7); Amino acid metabolism > amino acid degradation > proline (1); Amino acid metabolism > amino acid degradation > lysine (4); Amino acid metabolism > amino acid degradation > threonine (3); Amino acid metabolism > amino acid degradation > cysteine (5); Amino acid metabolism > amino acid degradation > branched-chain amino acids (24); Amino acid metabolism > amino acid degradation > aromatic amino acids (20); Amino acid metabolism > amino acid degradation > methionine (1)
